Ubiquinone and other terpenoid-quinone biosynthesis in unclassified Sutterellaceae (metagenomic species pangenome msp_1958)
Subsystem of Gut microbiome atlas model msp_1958, a genome-scale metabolic model of unclassified Sutterellaceae (metagenomic species pangenome msp_1958). It holds 9 reactions.
The model file names no subsystems; reactions are grouped by the subsystem or pathway that their identifiers have in BiGG, VMH, KEGG or MetaCyc, so a group may be only a fragment of its pathway.

reaction | equation | compartment | EC | gene rule | PMID
L-Tyrosine:2-oxoglutarate aminotransferase | 2-Oxoglutarate + L-Tyrosine <-> L-Glutamate + p-hydroxyphenylpyruvate | cytosol | 2.6.1.1, 2.6.1.1, 2.6.1.9, 2.6.1.5, 2.6.1.57, 2.6.1.9 | - | -
2-octaprenyl-6-hydroxyphenol methylase | S-Adenosyl-L-methionine + 2-Octaprenyl-6-hydroxyphenol -> S-Adenosyl-homocysteine + H+ + 2-Octaprenyl-6-methoxyphenol | cytosol | 2.1.1.64 | - | -
3-demethylubiquinone-9 3-o-methyltransferase | S-Adenosyl-L-methionine + 2-Octaprenyl-3-methyl-5-hydroxy-6-methoxy-1,4-benzoquinone <-> S-Adenosyl-homocysteine + Ubiquinone-8 | cytosol | 2.1.1.64 | - | -
S-adenosyl-L-methionine:3-polyprenylcatechol 1-O-methyltransferase | S-Adenosyl-L-methionine + 3-Polyprenylcatechol <-> S-Adenosyl-homocysteine + 2-Polyprenyl-6-methoxyphenol | cytosol | 2.1.1.- | - | -
rxn03397 | S-Adenosyl-L-methionine + 2-Octaprenyl-6-methoxy-1,4-benzoquinone -> S-Adenosyl-homocysteine + H+ + 2-Octaprenyl-3-methyl-6-methoxy-1,4-benzoquinone | cytosol | 2.1.1.- | - | -
rxn04673 | 1-4-Dihydroxy-2-naphthoate + Phytyl diphosphate -> CO2 + PPi + H+ + Demethylphylloquinone | cytosol | 2.5.1.- | - | -
rxn04674 | S-Adenosyl-L-methionine + Demethylphylloquinone -> S-Adenosyl-homocysteine + H+ + Vitamin K1 | cytosol | 2.1.1.- | - | -
s-adenosylmethione:2-demethylmenaquinol methyltransferase | S-Adenosyl-L-methionine + H+ + 2dmmq7 -> S-Adenosyl-homocysteine + mql7 | cytosol | 2.1.1.- | - | -
rxn07332 | S-Adenosyl-L-methionine + 2-Methyl-6-phytylquinol -> S-Adenosyl-homocysteine + H+ + 2,3-Dimethyl-5-phytylquinol | cytosol | 2.1.1.-, 2.1.1.295 | - | -